MapMan bin: Vesicle trafficking > ER export trafficking > vesicle tethering > TRAPP-I tethering complex > component TRAPPC2/TRS20
Species: Zostera marina
Database: MapMan bin assignment (PLAZA 5.0)
Identifier: 22.1.3.1.2
Parent bin: Vesicle trafficking > ER export trafficking > vesicle tethering > TRAPP-I tethering complex

Genes assigned to this bin (1):
- Zosma05g07780
